Organism: Oryza sativa Japonica Group
Source: MapMan bin assignment (MapMan store resource 541)

Polypeptide (3):
- LOC112937482 (egg cell-secreted protein 1.3)
- LOC4332540 (egg cell-secreted protein 1.3)
- LOC4349877 (egg cell-secreted protein 1.2)

MapMan bin: Phytohormone action > signalling peptides > CRP (cysteine-rich-peptide) category > EC1-peptide activity
Identifier: 11.10.2.5
Parent bin: Phytohormone action > signalling peptides > CRP (cysteine-rich-peptide) category
Child terms with annotated genes: Phytohormone action > signalling peptides > CRP (cysteine-rich-peptide) category > EC1-peptide activity > EC1-precursor polypeptide (3)
